pyruvate fermentation to ethanol III in Hypericibacter adhaerens
Subsystem of Hypericibacter-adhaerens (paromita98/RECONSTRUCTION-OF-GENOME-SCALE-METABOLIC-MODEL), a genome-scale metabolic model of Hypericibacter adhaerens. It holds 20 reactions and 3 genes.

1. Ethanol:NAD+ oxidoreductase (rxn00543_c0), EC 1.1.1.1
   NAD + Ethanol ⇌ H+ + NADH + Acetaldehyde  (cytosol)
   Genes: NZ_CP042582_1_1403109_1404215

2. Glycerol:NAD+ oxidoreductase (rxn00763_c0), EC 1.1.1.21, 1.1.1.139
   NAD + Glycerol ⇌ H+ + NADH + D-Glyceraldehyde  (cytosol)
   Genes: NZ_CP042582_1_1403109_1404215 or NZ_CP042582_1_4538686_4539510 or NZ_CP042582_1_4682220_4681402

3. Retinol:NAD+ oxidoreductase (rxn01530_c0), EC 1.1.1.1
   NAD + Retinol ⇌ H+ + NADH + Retinal  (cytosol)
   Genes: NZ_CP042582_1_1403109_1404215

4. Propane-1,3-diol:NAD+ 1-oxidoreductase (rxn01710_c0), EC 1.1.1.1
   H+ + NADH + Propanal ⇌ NAD + Optal  (cytosol)
   Genes: NZ_CP042582_1_1403109_1404215

5. Phenylethylalcohol:NAD+ oxidoreductase (rxn01902_c0), EC 1.1.1.1
   NAD + 2-phenylethanol ⇌ H+ + NADH + alpha-Tolualdehyde  (cytosol)
   Genes: NZ_CP042582_1_1403109_1404215

6. 4-Hydroxyphenylethanol:NAD+ oxidoreductase (rxn02996_c0), EC 1.1.1.1
   NAD + Tyrosol ⇌ H+ + NADH + 4-Hydroxyphenylacetaldehyde  (cytosol)
   Genes: NZ_CP042582_1_1403109_1404215

7. rxn03282 (rxn03282_c0), EC 1.1.1.1
   NAD + 5beta-Cholestane-3alpha,7alpha,26-triol ⇌ H+ + NADH + 3alpha,7alpha-Dihydroxy-5beta-cholestan-26-al  (cytosol)
   Genes: NZ_CP042582_1_1403109_1404215

8. 3,4-Dihydroxyphenylethyleneglycol:NAD+ oxidoreductase (rxn03333_c0), EC 1.1.1.1
   NAD + 3,4-Dihydroxyphenylethyleneglycol ⇌ H+ + NADH + 3,4-Dihydroxymandelaldehyde  (cytosol)
   Genes: NZ_CP042582_1_1403109_1404215

9. 3-Methylbutanol:NAD(P) oxidoreductase (rxn03955_c0), EC 1.1.1.1
   NAD + Isoamyl alcohol ⇌ H+ + NADH + 3-Methylbutanal  (cytosol)
   Genes: NZ_CP042582_1_1403109_1404215

10. 1-hydroxymethylnaphthalene:NAD+ oxidoreductase (rxn04726_c0), EC 1.1.1.1
   NAD + 1-Naphthalenemethanol ⇌ H+ + NADH + 1-Naphthaldehyde  (cytosol)
   Genes: NZ_CP042582_1_1403109_1404215

11. (2-naphthyl)methanol:NAD+ oxidoreductase (rxn04736_c0), EC 1.1.1.1
   NAD + (2-Naphthyl)methanol ⇌ H+ + NADH + 2-Naphthaldehyde  (cytosol)
   Genes: NZ_CP042582_1_1403109_1404215

12. Trichloroethanol:NAD+ oxidoreductase (rxn04908_c0), EC 1.1.1.1
   H+ + NADH + Chloral hydrate → H2O + NAD + Trichloroethanol  (cytosol)
   Genes: NZ_CP042582_1_1403109_1404215

13. alcophosphamide:NAD+ oxidoreductase (rxn11809_c0), EC 1.1.1.1
   H+ + NADH + Aldophosphamide ⇌ NAD + Alcophosphamide  (cytosol)
   Genes: NZ_CP042582_1_1403109_1404215

14. 2-phenyl-1,3-propanediol monocarbamate:NAD+ oxidoreductase (rxn11834_c0), EC 1.1.1.1
   NAD + 2-Phenyl-1,3-propanediol monocarbamate ⇌ H+ + NADH + 3-Carbamoyl-2-phenylpropionaldehyde  (cytosol)
   Genes: NZ_CP042582_1_1403109_1404215

15. 4-hydroxy-5-phenyltetrahydro-1,3-oxazin-2-one:NAD+ oxidoreductase (rxn11838_c0), EC 1.1.1.1
   NAD + 4-Hydroxy-5-phenyltetrahydro-1,3-oxazin-2-one ⇌ H+ + NADH + 5-Phenyl-1,3-oxazinane-2,4-dione  (cytosol)
   Genes: NZ_CP042582_1_1403109_1404215

16. trans-3-Chloro-2-propene-1-ol:NAD+ oxidoreductase (rxn14054_c0), EC 1.1.1.1
   NAD + trans-3-Chloro-2-propene-1-ol ⇌ H+ + NADH + 3-Chloroallyl aldehyde  (cytosol)
   Genes: NZ_CP042582_1_1403109_1404215

17. cis-3-Chloro-2-propene-1-ol:NAD+ oxidoreductase (rxn14089_c0), EC 1.1.1.1
   NAD + cis-3-Chloro-2-propene-1-ol ⇌ H+ + NADH + cis-3-Chloroallyl aldehyde  (cytosol)
   Genes: NZ_CP042582_1_1403109_1404215

18. pyruvate ferredoxin oxidoreductase (rxn05938_c0), EC 1.2.7.1, 1.2.7.2
   H+ + CO2 + Acetyl-CoA + 2 Reducedferredoxin ⇌ Pyruvate + CoA + 2 Oxidizedferredoxin  (cytosol)

19. PDH2 (rxn10951_c0), EC 1.2.7.1, 1.2.7.2
   2 H+ + Pyruvate + CoA + FMN → CO2 + Acetyl-CoA + FMNH2  (cytosol)

20. 2-oxobutanoate:ferredoxin 2-oxidoreductase (CoA-propionylating) (rxn05940_c0), EC 1.2.7.1, 1.2.7.2
   CoA + 2-Oxobutyrate + 2 Oxidizedferredoxin → H+ + CO2 + Propionyl-CoA + 2 Reducedferredoxin  (cytosol)